MapMan bin: RNA biosynthesis > DNA-dependent RNA polymerase (Pol) complexes > Pol IV catalytic components
Species: Quercus lobata
Database: MapMan bin assignment (PLAZA 5.0)
Identifier: 15.1.4
Parent bin: RNA biosynthesis > DNA-dependent RNA polymerase (Pol) complexes
Child terms with annotated genes: RNA biosynthesis > DNA-dependent RNA polymerase (Pol) complexes > Pol IV catalytic components > subunit 1 (2); RNA biosynthesis > DNA-dependent RNA polymerase (Pol) complexes > Pol IV catalytic components > subunit 2 (1)

RNA biosynthesis > DNA-dependent RNA polymerase (Pol) complexes > Pol IV catalytic components > subunit 1 (2):
LOC115989355, QL12p017019

RNA biosynthesis > DNA-dependent RNA polymerase (Pol) complexes > Pol IV catalytic components > subunit 2 (1):
LOC115974848
